Organism: Plasticicumulans acidivorans. Proteins placed by automatic annotation (unreviewed entries).

Sub-pathway: heme O from protoheme
Step 1 of 1: heme o synthase (EC 2.5.1.141). Genes: cyoE (C7443_105131, A0A317MUQ3)
  heme b + (2E,6E)-farnesyl diphosphate + H2O = Fe(II)-heme o + diphosphate [RHEA:28070]

Pathway: heme O biosynthesis (porphyrin-containing compound metabolism) in Plasticicumulans acidivorans.
